Organism: Elaeis guineensis
Source: MapMan bin assignment (PLAZA 5.0)

Genes assigned to this bin (4):
p5.00_sc00065_p0023, p5.00_sc00001_p0534, p5.00_sc00254_p0025, p5.00_sc00213_p0030

MapMan bin: RNA biosynthesis > transcriptional regulation > transcription factor (VOZ)
Identifier: 15.5.34
Parent bin: RNA biosynthesis > transcriptional regulation
